Pathway: Pentose and glucuronate interconversions - Streptomyces griseoviridis
KEGG pathway sgd00040
Organism: Streptomyces griseoviridis (Prokaryotes > Bacteria > Actinomycetota > Streptomyces)
Derived from the reference map by orthology, which does not show that the pathway is active here.
Class: Metabolism > Carbohydrate metabolism

Reactions
  UDP-glucose <=> UDP-glucuronate. UDP-glucose + H2O + 2 NAD+ <=> UDP-glucuronate + 2 NADH + 2 H+ (R00286, EC 1.1.1.22). Catalysed by UDPglucose 6-dehydrogenase: ELQ87_23245, ELQ87_35590.
  D-Xylulose <=> D-Xylulose 5-phosphate. ATP + D-Xylulose <=> ADP + D-Xylulose 5-phosphate (R01639, EC 2.7.1.17). Catalysed by xylulokinase: ELQ87_27065, xylB (ELQ87_34970).
  Pectin => Pectate. Pectin + n H2O <=> n Methanol + Pectate (R02362, EC 3.1.1.11). Catalysed by pectinesterase: ELQ87_30135, ELQ87_30140.
  D-Glucose 1-phosphate => UDP-glucose. UTP + D-Glucose 1-phosphate <=> Diphosphate + UDP-glucose (R00289, EC 2.7.7.9). Catalysed by UTP--glucose-1-phosphate uridylyltransferase: galU (ELQ87_22545), ELQ87_26220, galU (ELQ87_33290).
  L-Xylulose <=> L-Xylulose 1-phosphate. ATP + L-Xylulose <=> ADP + L-Xylulose 1-phosphate (R01902, EC 2.7.1.5). Catalysed by rhamnulokinase: ELQ87_03295.
  L-Xylulose <=> L-Lyxose (R01906, EC 5.3.1.-). Catalysed by L-rhamnose isomerase / sugar isomerase: rhaI (ELQ87_03245), rhaI (ELQ87_03285).
  D-Xylose <=> D-Xylulose (R01432, EC 5.3.1.5). Catalysed by xylose isomerase: xylA (ELQ87_34975).
  Xylitol => D-Xylose. Xylitol + Oxygen <=> D-Xylose + Hydrogen peroxide (R07152, EC 1.1.3.41). Catalysed by alditol oxidase: ELQ87_08415.
  Pectate => 4-(4-Deoxy-alpha-D-gluc-4-enuronosyl)-D-galacturonate. Pectate <=> 4-(4-Deoxy-alpha-D-gluc-4-enuronosyl)-D-galacturonate + Pectate (R02361, EC 4.2.2.2). Catalysed by pectate lyase: ELQ87_18775, ELQ87_30130, ELQ87_35405; pectate lyase: ELQ87_35400.
  D-Ribulose 5-phosphate <=> D-Xylulose 5-phosphate (R01529, EC 5.1.3.1). Catalysed by ribulose-phosphate 3-epimerase: rpe (ELQ87_32460).
  D-Ribitol 5-phosphate <=> D-Ribulose 5-phosphate. D-Ribitol 5-phosphate + NADP+ <=> D-Ribulose 5-phosphate + NADPH + H+ (R01525, EC 1.1.1.405). Catalysed by ribitol-5-phosphate 2-dehydrogenase (NADP+) / D-ribitol-5-phosphate cytidylyltransferase: ELQ87_26380.
  D-Ribulose <=> D-Ribulose 5-phosphate. ATP + D-Ribulose <=> ADP + D-Ribulose 5-phosphate (R01526, EC 2.7.1.47). Catalysed by D-ribulokinase: ELQ87_26170.
  D-Ribulose 1-phosphate <=> Glycerone phosphate + Glycolaldehyde (R12696, EC 4.1.2.17). Catalysed by L-fuculose-phosphate aldolase: ELQ87_30345.
  D-Ribitol 5-phosphate <=> CDP-ribitol. CTP + D-Ribitol 5-phosphate <=> Diphosphate + CDP-ribitol (R02921, EC 2.7.7.40). Catalysed by ribitol-5-phosphate 2-dehydrogenase (NADP+) / D-ribitol-5-phosphate cytidylyltransferase: ELQ87_26380.
